A KEGG organism pathway
Organism: Puntigrus tetrazona (Sumatra barb) (Eukaryotes > Animals > Fishes > Cypriniformes)
Projected from a reference pathway through KEGG orthologs, so not all of it need apply to this organism.

Interactions and regulation (reference wiring, genes placed by orthology):
Key: -> activation, -| inhibition, => induced expression, =| repressed expression, --- binding, -+- dissociation, ..> indirect effect, -/- lost interaction, ... state change.
egfra/122325042 [EGFR]/122329898 [EGFR] -> grb2b/grb2a
sos1/sos2/122354393 [SOS] --- grb2b/grb2a
kras/122330765 [KRAS]/zgc:55558 --- grb2b/grb2a
kras/122330765 [KRAS]/zgc:55558 -> braf
braf phosphorylates map2k1
map2k1 phosphorylates mapk3/mapk1
mapk3/mapk1 phosphorylates ets1
mapk3/mapk1 -| etv7/etv6

Genes:
spire1a (122323625): spire [K02098]
zgc:114123 (122329163): spire [K02098]
spire2 (122331015): spire [K02098]
spire1b (122361043): spire [K02098]
piwil2 (122346150): piwi-like protein 2 [K02156]
122346182: piwi-like protein 2 [K02156]
piwil1 (122350083): piwi-like protein 1 isoform X1 [K02156]
fmn2b (122333496): formin 2 [K02184]
fmn2a (122361442): formin 2 [K02184]
notch1a (122332554): Notch 1 [K02599]
notch1b (122345045): Notch 1 [K02599]
cpeb4b (122326136): cytoplasmic polyadenylation element-binding protein 4b isoform X1 [K02602]
cpeb2 (122328853): cytoplasmic polyadenylation element-binding protein 2 isoform X1 [K02602]
cpeb1a (122331069): cytoplasmic polyadenylation element-binding protein 1a isoform X1 [K02602]
cpeb1b (122348094): cytoplasmic polyadenylation element-binding protein 1 isoform X1 [K02602]
cpeb3 (122356691): cytoplasmic polyadenylation element-binding protein 3 isoform X1 [K02602]
cpeb4a (122357866): cytoplasmic polyadenylation element-binding protein 4 isoform X1 [K02602]
ets1 (122362920): protein C-ets-1 isoform X1 [K02678]
122354393: son of sevenless homolog 2-like [K03099]
sos1 (122354677): son of sevenless homolog 1 isoform X1 [K03099]
sos2 (122356517): son of sevenless homolog 2 [K03099]
etv7 (122328630): transcription factor ETV7 [K03211]
etv6 (122333206): transcription factor ETV6 [K03211]
122325042: LOW QUALITY PROTEIN: epidermal growth factor receptor-like [K04361; EC 2.7.10.1]
122329898: epidermal growth factor receptor [K04361; EC 2.7.10.1]
egfra (122360456): LOW QUALITY PROTEIN: epidermal growth factor receptor [K04361; EC 2.7.10.1]
grb2b (122341812): growth factor receptor-bound protein 2b [K04364]
grb2a (122347088): growth factor receptor-bound protein 2a isoform X1 [K04364]
braf (122342715): serine/threonine-protein kinase B-raf isoform X1 [K04365; EC 2.7.11.1]
map2k1 (122323040): dual specificity mitogen-activated protein kinase kinase 1 [K04368; EC 2.7.12.2]
mapk3 (122338606): mitogen-activated protein kinase 3 [K04371; EC 2.7.11.24]
mapk1 (122345817): mitogen-activated protein kinase 1 [K04371; EC 2.7.11.24]
kras (122330578): GTPase KRas isoform X1 [K07827]
122330765: GTPase KRas-like [K07827]
zgc:55558 (122341555): zgc:55558 [K07827]
notch2 (122350085): Notch 2 [K20994]
notch3 (122332579): Notch 3 [K20995]

Name of this pathway: Dorso-ventral axis formation - Puntigrus tetrazona (Sumatra barb)
KEGG pathway ptet04320
Class: Organismal Systems > Development and regeneration
